L-threonine degradation via oxydo-reductase pathway in Enterovibrio nigricans DSM 22720

Class: Amino-acid degradation. Proteins placed by automatic annotation (unreviewed entries).

Sub-pathway: glycine from L-threonine
Step 1 of 2: L-threonine 3-dehydrogenase (EC 1.1.1.103). Genes: tdh (SAMN02745132_01755, A0A1T4UHQ3)
  L-threonine + NAD(+) = (2S)-2-amino-3-oxobutanoate + NADH + H(+) [RHEA:13161]
Step 2 of 2: glycine C-acetyltransferase (EC 2.3.1.29). Genes: kbl (SAMN02745132_01754, A0A1T4UHP3)
  glycine + acetyl-CoA = (2S)-2-amino-3-oxobutanoate + CoA [RHEA:20736]
